Fructose and mannose metabolism - Kosakonia oryzae
KEGG pathway kor00051
Organism: Kosakonia oryzae (Prokaryotes > Bacteria > Enterobacteria > Kosakonia)
Derived from the reference map by orthology, which does not show that the pathway is active here.
Class: Metabolism > Carbohydrate metabolism

GDP-Man biosynthesis, Fru-6P => GDP-Man (module M01000, complete in this genome)
1. D-Fructose 6-phosphate <=> D-Mannose 6-phosphate. D-Mannose 6-phosphate <=> D-Fructose 6-phosphate (R00772, EC 5.3.1.8). Catalysed by mannose-6-phosphate isomerase: manA (AWR26_13935).
2. D-Mannose 6-phosphate <=> D-Mannose 1-phosphate (R01818, EC 5.4.2.8). Catalysed by phosphomannomutase: cpsG (AWR26_08925), AWR26_09025.
3. D-Mannose 1-phosphate => GDP-mannose. GTP + D-Mannose 1-phosphate <=> Diphosphate + GDP-mannose (R00885, EC 2.7.7.13). Catalysed by mannose-1-phosphate guanylyltransferase: cpsB (AWR26_08920), AWR26_09020.

GDP-L-Fuc biosynthesis, GDP-Man => GDP-L-Fuc (module M01016, complete in this genome)
1. GDP-mannose => GDP-4-dehydro-6-deoxy-D-mannose. GDP-mannose <=> GDP-4-dehydro-6-deoxy-D-mannose + H2O (R00888, EC 4.2.1.47). Catalysed by GDPmannose 4,6-dehydratase: gmd (AWR26_08900).
2. GDP-4-dehydro-6-deoxy-D-mannose => GDP-L-fucose. GDP-L-fucose + NADP+ <=> GDP-4-dehydro-6-deoxy-D-mannose + NADPH + H+ (R05692, EC 1.1.1.271). Catalysed by GDP-L-fucose synthase: AWR26_08905.

Further reactions
D-Fructose => D-Fructose 6-phosphate. ATP + D-Fructose <=> ADP + D-Fructose 6-phosphate (R00760, EC 2.7.1.4). Catalysed by fructokinase: AWR26_04895, AWR26_05510, AWR26_05765, mak (AWR26_19580).
D-Fructose 6-phosphate => D-Fructose 1,6-bisphosphate. ATP + D-Fructose 6-phosphate <=> ADP + D-Fructose 1,6-bisphosphate (R00756, EC 2.7.1.11). Catalysed by 6-phosphofructokinase 1: pfkA (AWR26_25700); 6-phosphofructokinase 2: pfkB (AWR26_14780).
D-Fructose 1,6-bisphosphate => D-Fructose 6-phosphate. D-Fructose 1,6-bisphosphate + H2O <=> D-Fructose 6-phosphate + Orthophosphate (R00762, EC 3.1.3.11). Catalysed by fructose-1,6-bisphosphatase II: glpX (AWR26_25660); fructose-1,6-bisphosphatase I: fbp (AWR26_22615).
D-Fructose 1,6-bisphosphate <=> D-Glyceraldehyde 3-phosphate. D-Fructose 1,6-bisphosphate <=> Glycerone phosphate + D-Glyceraldehyde 3-phosphate (R01068, EC 4.1.2.13). Catalysed by fructose-bisphosphate aldolase, class II: fbaA (AWR26_04035), AWR26_05500, AWR26_05505, AWR26_23350; fructose-bisphosphate aldolase, class I: fbaB (AWR26_08760).
D-Glyceraldehyde 3-phosphate <=> Glycerone phosphate (R01015, EC 5.3.1.1). Catalysed by triosephosphate isomerase (TIM): tpiA (AWR26_25680).
D-Fructose 1-phosphate <=> Glycerone phosphate + D-Glyceraldehyde (R02568, EC 4.1.2.13). Catalysed by fructose-bisphosphate aldolase, class II: fbaA, AWR26_05500, AWR26_05505, AWR26_23350; fructose-bisphosphate aldolase, class I: fbaB.
D-Fructose 1-phosphate => D-Fructose 1,6-bisphosphate. ATP + D-Fructose 1-phosphate <=> ADP + D-Fructose 1,6-bisphosphate (R13203, EC 2.7.1.56). Catalysed by 1-phosphofructokinase: fruK (AWR26_08430).
D-Fructose => D-Fructose 1-phosphate. Protein N(pi)-phospho-L-histidine + D-Fructose <=> Protein histidine + D-Fructose 1-phosphate (R03232, EC 2.7.1.202). Catalysed by fructose PTS system EIIA component: AWR26_05485; fructose PTS system EIIB component: AWR26_05490; fructose PTS system EIIBC or EIIC component: AWR26_05495, fruA (AWR26_08435).
D-Mannose => D-Mannose 6-phosphate. Protein N(pi)-phospho-L-histidine + D-Mannose <=> Protein histidine + D-Mannose 6-phosphate (R02630, EC 2.7.1.191). Catalysed by mannose PTS system EIIAB component: manX (AWR26_10600); mannose PTS system EIIC component: AWR26_10595; mannose PTS system EIID component: AWR26_10590.
(Alginate)n <=> Oligouronide with 4-deoxy-alpha-L-erythro-hex-4-enopyranuronosyl group (R03706, EC 4.2.2.3). Catalysed by poly(beta-D-mannuronate) lyase: AWR26_12900.
2-(alpha-D-Mannosyl)-3-phosphoglycerate => 2-O-(alpha-D-Mannosyl)-D-glycerate. 2-(alpha-D-Mannosyl)-3-phosphoglycerate + H2O <=> 2-O-(alpha-D-Mannosyl)-D-glycerate + Orthophosphate (R05790, EC 3.1.3.70). Catalysed by mannosyl-3-phosphoglycerate phosphatase: AWR26_09475, AWR26_09840.
L-Rhamnose <=> L-Rhamnulose (R02437, EC 5.3.1.14). Catalysed by L-rhamnose isomerase: rhaA (AWR26_25870).
L-Rhamnulose => L-Rhamnulose 1-phosphate. ATP + L-Rhamnulose <=> ADP + L-Rhamnulose 1-phosphate (R03014, EC 2.7.1.5). Catalysed by rhamnulokinase: rhaB (AWR26_25865).
L-Rhamnulose 1-phosphate => (S)-Lactaldehyde + Glycerone phosphate. L-Rhamnulose 1-phosphate <=> Glycerone phosphate + (S)-Lactaldehyde (R02263, EC 4.1.2.19). Catalysed by rhamnulose-1-phosphate aldolase: rhaD (AWR26_25875).
alpha-D-Glucose <=> D-Fructose (R00878, EC 5.3.1.5). Catalysed by xylose isomerase: xylA (AWR26_00735).
D-Sorbitol => Sorbitol 6-phosphate. Protein N(pi)-phospho-L-histidine + D-Sorbitol <=> Protein histidine + Sorbitol 6-phosphate (R05820, EC 2.7.1.198). Catalysed by glucitol/sorbitol PTS system EIIA component: srlB (AWR26_05460); glucitol/sorbitol PTS system EIIB component: AWR26_05465; glucitol/sorbitol PTS system EIIC component: srlA (AWR26_05470).
Sorbitol 6-phosphate <=> D-Fructose 6-phosphate. Sorbitol 6-phosphate + NAD+ <=> D-Fructose 6-phosphate + NADH + H+ (R07133, EC 1.1.1.140). Catalysed by sorbitol-6-phosphate 2-dehydrogenase: srlD (AWR26_05455).
D-Allose => D-Allose 6-phosphate. ATP + D-Allose <=> ADP + D-Allose 6-phosphate (R03576, EC 2.7.1.55). Catalysed by allose kinase: alsK (AWR26_23310).
D-Allose 6-phosphate <=> D-Allulose 6-phosphate (R09030, EC 5.3.1.6). Catalysed by ribose 5-phosphate isomerase B: rpiB (AWR26_23280).
D-Allulose 6-phosphate <=> D-Fructose 6-phosphate (R09031, EC 5.1.3.-). Catalysed by D-allulose-6-phosphate 3-epimerase: rpe (AWR26_23305).
D-Mannitol 1-phosphate <=> D-Fructose 6-phosphate. D-Mannitol 1-phosphate + NAD+ <=> D-Fructose 6-phosphate + NADH + H+ (R00758, EC 1.1.1.17). Catalysed by mannitol-1-phosphate 5-dehydrogenase: mtlD (AWR26_00670).
D-Mannitol 1-phosphate <=> Mannitol. D-Mannitol 1-phosphate + H2O <=> Mannitol + Orthophosphate (R02167, EC 3.1.3.22). Catalysed by mannitol-1-/sugar-/sorbitol-6-phosphatase: AWR26_08050; mannitol-1-/sugar-/sorbitol-6-/2-deoxyglucose-6-phosphatase: hxpB (AWR26_14800).
Mannitol => D-Mannitol 1-phosphate. Protein N(pi)-phospho-L-histidine + Mannitol <=> Protein histidine + D-Mannitol 1-phosphate (R02704, EC 2.7.1.197). Catalysed by mannitol PTS system EIICBA or EIICB component: AWR26_00675.

Modules complete in this genome
GDP-L-Fuc biosynthesis, GDP-Man => GDP-L-Fuc (M01016)
GDP-Man biosynthesis, Fru-6P => GDP-Man (M01000)
